# Photosynthesis > photophosphorylation > chlororespiration > NADH dehydrogenase-like (NDH) complex > electron donor-binding subcomplex E > component NdhT

Organism: Lotus japonicus
Source: MapMan bin assignment (PLAZA 5.0)

Genes assigned to this bin (1):
- Lj3g0026365

Identifier: 1.1.8.1.5.2
Parent bin: Photosynthesis > photophosphorylation > chlororespiration > NADH dehydrogenase-like (NDH) complex > electron donor-binding subcomplex E
